Glycine biosynthesis in Trichococcus shcherbakoviae subsp. psychrophilus

Class: Amino-acid biosynthesis. Proteins placed by automatic annotation (unreviewed entries).

Sub-pathway: glycine from L-serine
Step 1 of 1: glycine hydroxymethyltransferase (EC 2.1.2.1). Genes: glyA (FHK04_00725, A0A5C5EB77)
  (6R)-5,10-methylene-5,6,7,8-tetrahydrofolate + glycine + H2O = (6S)-5,6,7,8-tetrahydrofolate + L-serine [RHEA:15481]
